Butanoate metabolism - Phocaeicola salanitronis
KEGG pathway bsa00650
Organism: Phocaeicola salanitronis (Prokaryotes > Bacteria > Bacteroidota > Phocaeicola)
Derived from the reference map by orthology, which does not show that the pathway is active here.
Class: Metabolism > Carbohydrate metabolism

Reactions:
  Propan-2-ol <=> Acetone. Propan-2-ol + NAD+ <=> Acetone + NADH + H+ (R10703, EC 1.1.1.-). Catalysed by alcohol dehydrogenase: Bacsa_0816.
  Succinate <=> Fumarate. Quinone + Succinate <=> Hydroquinone + Fumarate (R02164, EC 1.3.5.1). Catalysed by succinate dehydrogenase flavoprotein subunit: Bacsa_2107; succinate dehydrogenase iron-sulfur subunit: Bacsa_2106; succinate dehydrogenase cytochrome b subunit: Bacsa_2108.
  Pyruvate => Acetyl-CoA. Acetyl-CoA + Formate <=> CoA + Pyruvate (R00212, EC 2.3.1.54). Catalysed by formate C-acetyltransferase: Bacsa_0231.
  Pyruvate => (S)-2-Acetolactate. (S)-2-Acetolactate + CO2 <=> 2 Pyruvate (R00226, EC 2.2.1.6). Catalysed by acetolactate synthase I/II/III large subunit: Bacsa_0838, Bacsa_1841; acetolactate synthase I/III small subunit: Bacsa_0837.
  Pyruvate => Acetyl-CoA. 2 Reduced ferredoxin + Acetyl-CoA + CO2 + 2 H+ <=> 2 Oxidized ferredoxin + Pyruvate + CoA (R01196, EC 1.2.7.1, 1.2.7.11). Catalysed by 2-oxoglutarate/2-oxoacid ferredoxin oxidoreductase subunit alpha: Bacsa_0132, Bacsa_2501; 2-oxoglutarate/2-oxoacid ferredoxin oxidoreductase subunit beta: Bacsa_0130, Bacsa_2500; pyruvate-ferredoxin/flavodoxin oxidoreductase: Bacsa_0172.
  Butanoic acid <=> Butanoylphosphate. ATP + Butanoic acid <=> ADP + Butanoylphosphate (R01688, EC 2.7.2.7). Catalysed by butyrate kinase: Bacsa_1600.
  Glutaconyl-1-CoA => Crotonoyl-CoA. Glutaconyl-1-CoA <=> Crotonoyl-CoA + CO2 (R03028, EC 1.3.8.6, 7.2.4.5). Catalysed by carboxybiotin decarboxylase: Bacsa_2927; glutaconyl-CoA/methylmalonyl-CoA decarboxylase subunit gamma: Bacsa_2928.

Compounds on the reference map, across all species:
Pyruvate; Acetyl-CoA; L-Glutamate; 2-Oxoglutarate; Succinate; Succinyl-CoA; Fumarate; Methanol; Butanoyl-CoA; Acetoacetate; Acetone; Succinate semialdehyde; Butanoic acid; Acetoacetyl-CoA; 4-Aminobutanoate; (S)-3-Hydroxy-3-methylglutaryl-CoA; (R)-Malate; Diacetyl; (R)-Acetoin; Crotonoyl-CoA; 4-Hydroxybutanoic acid; (R)-3-Hydroxybutanoate; (S)-3-Hydroxybutanoyl-CoA; Maleic acid; Butanal; (S)-Acetoin; Propan-2-ol; Vinylacetyl-CoA; Glutaconyl-1-CoA; Butanoylphosphate; 2-Hydroxyglutarate; (R,R)-Butane-2,3-diol; (S,S)-Butane-2,3-diol; 2-Hydroxyglutaryl-CoA; (R)-3-Hydroxybutanoyl-CoA; (R)-3-((R)-3-Hydroxybutanoyloxy)butanoate; (S)-2-Acetolactate; 1-Butanol; Poly-beta-hydroxybutyrate; 3-Butynoate; 3-Butyn-1-al; 3-Butyn-1-ol; 4-Hydroxybutyryl-CoA; Methyl acetate; meso-2,3-Butanediol; Propane; Butane

Related pathways:
  Glycolysis / Gluconeogenesis; Citrate cycle (TCA cycle); Alanine, aspartate and glutamate metabolism; Arginine and proline metabolism; Pyruvate metabolism; Vitamin B6 metabolism
